Organism: Fictibacillus arsenicus. Proteins placed by automatic annotation (unreviewed entries).

Sub-pathway: L-histidine from 5-phospho-alpha-D-ribose 1-diphosphate
Step 1 of 9: ATP phosphoribosyltransferase (EC 2.4.2.17). Genes: hisG (ABE41_016340, A0A1B1Z853)
  1-(5-phospho-beta-D-ribosyl)-ATP + diphosphate = 5-phospho-alpha-D-ribose 1-diphosphate + ATP [RHEA:18473]
Step 3 of 9: phosphoribosyl-AMP cyclohydrolase (EC 3.5.4.19); phosphoribosyl-ATP diphosphatase (EC 3.6.1.31). Genes: hisI (ABE41_016310, A0A1B1Z7Z7)
  1-(5-phospho-beta-D-ribosyl)-5'-AMP + H2O = 1-(5-phospho-beta-D-ribosyl)-5-[(5-phospho-beta-D-ribosylamino)methylideneamino]imidazole-4-carboxamide [RHEA:20049]
  1-(5-phospho-beta-D-ribosyl)-ATP + H2O = 1-(5-phospho-beta-D-ribosyl)-5'-AMP + diphosphate + H(+) [RHEA:22828]
Step 4 of 9: 1-(5-phosphoribosyl)-5-[(5-phosphoribosylamino)methylideneamino]imidazole-4-carboxamide isomerase (EC 5.3.1.16). Genes: hisA (ABE41_016320, A0A1B1Z803)
  1-(5-phospho-beta-D-ribosyl)-5-[(5-phospho-beta-D-ribosylamino)methylideneamino]imidazole-4-carboxamide = 5-[(5-phospho-1-deoxy-D-ribulos-1-ylimino)methylamino]-1-(5-phospho-beta-D-ribosyl)imidazole-4-carboxamide [RHEA:15469]
Step 5 of 9: imidazole glycerol-phosphate synthase (EC 4.3.2.10). Genes: hisF (ABE41_016315, A0A1B1Z842)
  5-[(5-phospho-1-deoxy-D-ribulos-1-ylimino)methylamino]-1-(5-phospho-beta-D-ribosyl)imidazole-4-carboxamide + L-glutamine = D-erythro-1-(imidazol-4-yl)glycerol 3-phosphate + 5-amino-1-(5-phospho-beta-D-ribosyl)imidazole-4-carboxamide + L-glutamate + H(+) [RHEA:24793]
Step 5 of 9: imidazole glycerol-phosphate synthase (EC 4.3.2.10); glutaminase (EC 3.5.1.2). Genes: hisH (ABE41_016325, A0A1B1Z7Y2)
  5-[(5-phospho-1-deoxy-D-ribulos-1-ylimino)methylamino]-1-(5-phospho-beta-D-ribosyl)imidazole-4-carboxamide + L-glutamine = D-erythro-1-(imidazol-4-yl)glycerol 3-phosphate + 5-amino-1-(5-phospho-beta-D-ribosyl)imidazole-4-carboxamide + L-glutamate + H(+) [RHEA:24793]
  L-glutamine + H2O = L-glutamate + NH4(+) [RHEA:15889]
Step 6 of 9: imidazoleglycerol-phosphate dehydratase (EC 4.2.1.19). Genes: hisB (ABE41_016330, A0A1B1Z8C0)
  D-erythro-1-(imidazol-4-yl)glycerol 3-phosphate = 3-(imidazol-4-yl)-2-oxopropyl phosphate + H2O [RHEA:11040]
Step 7 of 9: histidinol-phosphate transaminase (EC 2.6.1.9). Genes: hisC (ABE41_011795, A0A1B1Z5C4)
  L-histidinol phosphate + 2-oxoglutarate = 3-(imidazol-4-yl)-2-oxopropyl phosphate + L-glutamate [RHEA:23744]
Step 8 of 9: histidinol-phosphatase (EC 3.1.3.15). Genes: ABE41_012030 (A0A1B1Z5M8), ABE41_014500 (A0A1B1Z774)
  L-histidinol phosphate + H2O = L-histidinol + phosphate [RHEA:14465]
Step 9 of 9: histidinol dehydrogenase (EC 1.1.1.23). Genes: hisD (ABE41_016335, A0A1B1Z828)
  L-histidinol + 2 NAD(+) + H2O = L-histidine + 2 NADH + 3 H(+) [RHEA:20641]

Not placed at a step:
Other members. Genes: hisZ (ABE41_016345, A0A1B1Z801)

Pathway: L-histidine biosynthesis (amino-acid biosynthesis) in Fictibacillus arsenicus.
